N(7)-methylguanine-tRNA biosynthesis in Xylaria hypoxylon

Class: tRNA modification. Proteins placed by automatic annotation (unreviewed entries).

Member: tRNA (guanine(46)-N(7))-methyltransferase (EC 2.1.1.33). Genes: TRM8 (E0Z10_g2499, A0A4Z0YPM5)
  guanosine(46) in tRNA + S-adenosyl-L-methionine = N(7)-methylguanosine(46) in tRNA + S-adenosyl-L-homocysteine [RHEA:42708]
Other members. Genes: E0Z10_g10609 (A0A4Z0YFW0)
